L-lysine biosynthesis via DAP pathway in Parasynechococcus marenigrum WH 8102

Class: Amino-acid biosynthesis. Proteins placed by automatic annotation (unreviewed entries).

Sub-pathway: (S)-tetrahydrodipicolinate from L-aspartate
Step 1 of 4: aspartate kinase (EC 2.7.2.4). Genes: lysC (SYNW0070, Q7UA30)
  L-aspartate + ATP = 4-phospho-L-aspartate + ADP [RHEA:23776]
Step 2 of 4: aspartate-semialdehyde dehydrogenase (EC 1.2.1.11). Genes: asd (SYNW0066, Q7UA34)
  L-aspartate 4-semialdehyde + phosphate + NADP(+) = 4-phospho-L-aspartate + NADPH + H(+) [RHEA:24284]

Sub-pathway: DL-2,6-diaminopimelate from LL-2,6-diaminopimelate
Step 1 of 1: diaminopimelate epimerase (EC 5.1.1.7). Genes: dapF (SYNW1254, Q7U6T2)
  (2S,6S)-2,6-diaminopimelate = meso-2,6-diaminopimelate [RHEA:15393]

Sub-pathway: L-lysine from DL-2,6-diaminopimelate
Step 1 of 1: diaminopimelate decarboxylase (EC 4.1.1.20). Genes: lysA (SYNW0936, Q7U7P5)
  meso-2,6-diaminopimelate + H(+) = L-lysine + CO2 [RHEA:15101]
